MapMan bin: RNA processing > organelle machinery > RNA modification > C-to-U RNA editing > RNA editing factor (MORF)
Species: Zoysia japonica ssp. nagirizaki
Database: MapMan bin assignment (PLAZA 5.0)
Identifier: 16.11.3.3.1
Parent bin: RNA processing > organelle machinery > RNA modification > C-to-U RNA editing

Genes assigned to this bin (7):
- Zjn_sc00015.1.g06650.1.sm.mkhc
- Zjn_sc00023.1.g03250.1.sm.mkhc
- Zjn_sc00004.1.g09170.1.am.mkhc
- Zjn_sc00207.1.g00090.1.am.mkhc
- Zjn_sc00078.1.g01710.1.am.mkhc
- Zjn_sc00067.1.g01700.1.am.mkhc
- Zjn_sc00141.1.g00620.1.am.mkhc
